Organism: Solanum lycopersicum
Source: MapMan bin assignment (MapMan store resource 539)

Genes assigned to this bin (5):
LOC101267040, LOC101255245, LOC104646034, LOC101254945, LOC101254641

MapMan bin: Multi-process regulation > UPR (Unfolded Protein Response) signalling > IRE1-bZIP60 pathway > regulatory mediator (SVB)
Identifier: 27.11.1.3
Parent bin: Multi-process regulation > UPR (Unfolded Protein Response) signalling > IRE1-bZIP60 pathway
